# Kalax.0049s0102 targets (part 1 of 2)

Organism: Kalanchoe marnieriana
Source: PlantRegMap
Method: promoter scan with the factor's binding motif, no further support

Genes with the motif in their promoter (3633):
Kalax.0048s0120 Kalax.0213s0011 Kalax.0569s0021 Kalax.0081s0052 Kalax.0001s0092 Kalax.0497s0006 Kalax.0944s0002 Kalax.0275s0054 Kalax.1267s0003 Kalax.0987s0012 Kalax.0054s0077 Kalax.0040s0097 Kalax.0407s0019 Kalax.0855s0008 Kalax.0139s0083 Kalax.0356s0013 Kalax.0153s0058 Kalax.0110s0033 Kalax.0007s0162 Kalax.0591s0004 Kalax.0135s0033 Kalax.0494s0009 Kalax.0057s0015 Kalax.0530s0029 Kalax.0968s0007
Kalax.0204s0056 Kalax.0142s0013 Kalax.0027s0058 Kalax.0757s0003 Kalax.0714s0004 Kalax.0285s0017 Kalax.0419s0010 Kalax.1605s0002 Kalax.0007s0038 Kalax.0436s0022 Kalax.0193s0034 Kalax.0252s0013 Kalax.1195s0002 Kalax.0362s0025 Kalax.0045s0092 Kalax.0399s0039 Kalax.0371s0020 Kalax.0350s0023 Kalax.0952s0012 Kalax.0575s0024 Kalax.0027s0142 Kalax.1032s0004 Kalax.0013s0083 Kalax.0644s0007 Kalax.0287s0012
Kalax.0107s0075 Kalax.1459s0004 Kalax.0317s0006 Kalax.0079s0065 Kalax.0256s0002 Kalax.0005s0259 Kalax.0530s0015 Kalax.0545s0019 Kalax.1770s0001 Kalax.0504s0011 Kalax.0149s0013 Kalax.0343s0011 Kalax.1526s0003 Kalax.0314s0012 Kalax.0209s0047 Kalax.0104s0030 Kalax.0329s0017 Kalax.0004s0322 Kalax.0736s0002 Kalax.0321s0021 Kalax.0375s0038 Kalax.0168s0036 Kalax.0109s0100 Kalax.0384s0026 Kalax.0149s0007
Kalax.0004s0312 Kalax.0707s0016 Kalax.0001s0268 Kalax.0773s0027 Kalax.0457s0034 Kalax.0353s0018 Kalax.0447s0011 Kalax.0930s0010 Kalax.0018s0127 Kalax.0078s0018 Kalax.0013s0058 Kalax.0060s0147 Kalax.0968s0006 Kalax.0376s0033 Kalax.0827s0002 Kalax.0132s0053 Kalax.0709s0019 Kalax.0076s0084 Kalax.0040s0054 Kalax.0007s0183 Kalax.0136s0010 Kalax.0598s0019 Kalax.0011s0105 Kalax.0189s0050 Kalax.0065s0107
Kalax.0206s0028 Kalax.0300s0001 Kalax.0591s0013 Kalax.0310s0008 Kalax.1412s0004 Kalax.0636s0012 Kalax.0345s0022 Kalax.0166s0045 Kalax.0797s0013 Kalax.1217s0001 Kalax.0116s0057 Kalax.0471s0034 Kalax.0555s0009 Kalax.0180s0047 Kalax.0036s0046 Kalax.0225s0018 Kalax.0951s0006 Kalax.0707s0009 Kalax.0263s0028 Kalax.0027s0076 Kalax.0297s0040 Kalax.0021s0146 Kalax.0090s0028 Kalax.0229s0011 Kalax.0410s0008
Kalax.0051s0093 Kalax.0164s0029 Kalax.0502s0030 Kalax.0029s0076 Kalax.0005s0256 Kalax.0020s0046 Kalax.0014s0052 Kalax.0102s0080 Kalax.1202s0006 Kalax.0242s0016 Kalax.0051s0010 Kalax.0253s0061 Kalax.0048s0031 Kalax.0212s0022 Kalax.0004s0284 Kalax.0889s0001 Kalax.0354s0017 Kalax.0202s0030 Kalax.0931s0002 Kalax.0113s0011 Kalax.0457s0035 Kalax.0308s0035 Kalax.0045s0012 Kalax.0382s0018 Kalax.0543s0015
Kalax.0267s0023 Kalax.0241s0046 Kalax.0204s0072 Kalax.0142s0010 Kalax.0036s0130 Kalax.0039s0071 Kalax.1362s0005 Kalax.0492s0021 Kalax.0097s0025 Kalax.0156s0044 Kalax.0500s0003 Kalax.0068s0096 Kalax.0283s0056 Kalax.0602s0012 Kalax.0070s0028 Kalax.0224s0010 Kalax.1150s0007 Kalax.0326s0003 Kalax.0333s0004 Kalax.0019s0036 Kalax.0034s0098 Kalax.0167s0018 Kalax.1972s0001 Kalax.0580s0011 Kalax.0283s0049
Kalax.0273s0026 Kalax.0007s0146 Kalax.0058s0004 Kalax.0780s0007 Kalax.0283s0008 Kalax.0013s0228 Kalax.0165s0058 Kalax.0241s0045 Kalax.0430s0029 Kalax.0028s0174 Kalax.1493s0009 Kalax.0814s0010 Kalax.0241s0053 Kalax.1211s0007 Kalax.0512s0008 Kalax.0010s0183 Kalax.0055s0106 Kalax.0130s0020 Kalax.0013s0009 Kalax.0032s0155 Kalax.0596s0036 Kalax.0509s0015 Kalax.0125s0030 Kalax.0256s0001 Kalax.0288s0031
Kalax.0258s0035 Kalax.0146s0058 Kalax.0207s0028 Kalax.0056s0103 Kalax.1379s0007 Kalax.0354s0008 Kalax.1203s0007 Kalax.0294s0012 Kalax.0375s0032 Kalax.0374s0025 Kalax.1218s0005 Kalax.0092s0038 Kalax.0106s0047 Kalax.0097s0022 Kalax.0496s0025 Kalax.0018s0133 Kalax.0385s0024 Kalax.0199s0066 Kalax.0862s0015 Kalax.0043s0024 Kalax.0126s0052 Kalax.0893s0010 Kalax.0715s0017 Kalax.1138s0005 Kalax.0182s0074
Kalax.0178s0091 Kalax.0210s0005 Kalax.0434s0039 Kalax.0042s0050 Kalax.0811s0008 Kalax.0452s0009 Kalax.0089s0090 Kalax.0005s0291 Kalax.0175s0009 Kalax.0066s0052 Kalax.0011s0028 Kalax.0093s0058 Kalax.0157s0063 Kalax.0441s0036 Kalax.0196s0044 Kalax.1449s0003 Kalax.0410s0035 Kalax.0061s0129 Kalax.1541s0002 Kalax.0117s0084 Kalax.0592s0003 Kalax.0603s0015 Kalax.0254s0034 Kalax.0091s0103 Kalax.0008s0116
Kalax.0183s0012 Kalax.0001s0082 Kalax.0025s0023 Kalax.0002s0246 Kalax.0384s0031 Kalax.1126s0002 Kalax.0291s0031 Kalax.0066s0037 Kalax.0029s0075 Kalax.1179s0011 Kalax.1197s0005 Kalax.0418s0009 Kalax.0177s0085 Kalax.1772s0001 Kalax.0380s0025 Kalax.0006s0223 Kalax.0177s0033 Kalax.0158s0041 Kalax.0015s0181 Kalax.0020s0151 Kalax.0229s0055 Kalax.0035s0091 Kalax.0024s0075 Kalax.0005s0299 Kalax.1167s0002
Kalax.0646s0016 Kalax.0033s0085 Kalax.0242s0020 Kalax.0928s0008 Kalax.0310s0071 Kalax.0108s0015 Kalax.0689s0003 Kalax.0479s0011 Kalax.0287s0045 Kalax.1298s0005 Kalax.0045s0110 Kalax.0364s0033 Kalax.1142s0008 Kalax.1038s0005 Kalax.0175s0038 Kalax.0722s0027 Kalax.0239s0005 Kalax.0056s0028 Kalax.0657s0001 Kalax.0163s0055 Kalax.0782s0009 Kalax.1218s0009 Kalax.0065s0093 Kalax.0107s0015 Kalax.0297s0041
Kalax.1353s0001 Kalax.0205s0035 Kalax.0421s0032 Kalax.0063s0128 Kalax.0303s0030 Kalax.0502s0025 Kalax.1180s0007 Kalax.0647s0008 Kalax.0700s0003 Kalax.0010s0092 Kalax.0015s0156 Kalax.0267s0063 Kalax.1116s0006 Kalax.0009s0066 Kalax.0199s0008 Kalax.0077s0084 Kalax.0237s0015 Kalax.0003s0024 Kalax.0451s0015 Kalax.0592s0011 Kalax.0726s0001 Kalax.0233s0056 Kalax.0518s0011 Kalax.0015s0009 Kalax.0904s0017
Kalax.0681s0020 Kalax.1296s0003 Kalax.0001s0263 Kalax.0076s0062 Kalax.1088s0002 Kalax.0270s0026 Kalax.0041s0116 Kalax.0009s0192 Kalax.0120s0058 Kalax.0058s0023 Kalax.0356s0006 Kalax.0900s0008 Kalax.0493s0034 Kalax.0166s0052 Kalax.0049s0105 Kalax.1111s0001 Kalax.0279s0015 Kalax.1584s0001 Kalax.0888s0004 Kalax.0875s0010 Kalax.1018s0005 Kalax.0024s0047 Kalax.1772s0002 Kalax.0930s0011 Kalax.0521s0020
Kalax.0097s0084 Kalax.1313s0004 Kalax.0183s0045 Kalax.0516s0032 Kalax.0545s0001 Kalax.0051s0121 Kalax.0592s0021 Kalax.0917s0011 Kalax.0412s0003 Kalax.0568s0008 Kalax.0866s0002 Kalax.0912s0003 Kalax.0677s0026 Kalax.0073s0024 Kalax.0003s0198 Kalax.0257s0002 Kalax.0222s0035 Kalax.0713s0011 Kalax.0064s0071 Kalax.0216s0050 Kalax.1086s0002 Kalax.0138s0019 Kalax.1015s0010 Kalax.0202s0006 Kalax.2070s0001
Kalax.0451s0059 Kalax.1074s0010 Kalax.0490s0029 Kalax.0022s0209 Kalax.0485s0006 Kalax.1058s0003 Kalax.0448s0006 Kalax.0258s0058 Kalax.0978s0007 Kalax.0388s0016 Kalax.1211s0004 Kalax.0136s0028 Kalax.1303s0004 Kalax.0328s0004 Kalax.0005s0143 Kalax.0299s0033 Kalax.0371s0016 Kalax.0277s0041 Kalax.0063s0024 Kalax.0564s0020 Kalax.0009s0063 Kalax.0527s0020 Kalax.0116s0048 Kalax.0168s0075 Kalax.0448s0024
Kalax.0096s0021 Kalax.0485s0040 Kalax.0051s0106 Kalax.0211s0035 Kalax.0361s0024 Kalax.0559s0013 Kalax.0285s0023 Kalax.0925s0010 Kalax.0249s0027 Kalax.0011s0030 Kalax.0152s0063 Kalax.0227s0011 Kalax.0691s0011 Kalax.0143s0015 Kalax.0210s0058 Kalax.1614s0003 Kalax.0255s0003 Kalax.0063s0123 Kalax.0034s0048 Kalax.1245s0006 Kalax.0091s0049 Kalax.0052s0085 Kalax.0006s0160 Kalax.0001s0162 Kalax.0204s0066
Kalax.0195s0029 Kalax.0749s0017 Kalax.0027s0010 Kalax.0189s0017 Kalax.0316s0007 Kalax.1322s0004 Kalax.0457s0010 Kalax.1358s0004 Kalax.0009s0051 Kalax.0214s0031 Kalax.0252s0036 Kalax.0667s0025 Kalax.0045s0112 Kalax.0054s0122 Kalax.0671s0005 Kalax.0076s0047 Kalax.0032s0048 Kalax.0327s0028 Kalax.0797s0008 Kalax.0553s0003 Kalax.0022s0160 Kalax.0106s0052 Kalax.0049s0026 Kalax.0496s0039 Kalax.0147s0052
Kalax.0055s0055 Kalax.0998s0007 Kalax.0892s0015 Kalax.0558s0003 Kalax.0021s0058 Kalax.0497s0033 Kalax.0568s0030 Kalax.0128s0025 Kalax.1434s0010 Kalax.0002s0181 Kalax.0138s0023 Kalax.0677s0020 Kalax.0322s0036 Kalax.0420s0040 Kalax.0279s0022 Kalax.0669s0026 Kalax.0119s0003 Kalax.0130s0088 Kalax.1768s0002 Kalax.0012s0258 Kalax.0051s0116 Kalax.0335s0048 Kalax.0046s0083 Kalax.0713s0012 Kalax.0322s0010
Kalax.0332s0036 Kalax.0031s0010 Kalax.0063s0026 Kalax.0011s0015 Kalax.1275s0007 Kalax.0305s0036 Kalax.0757s0013 Kalax.0039s0078 Kalax.0445s0050 Kalax.0241s0070 Kalax.1204s0005 Kalax.0112s0056 Kalax.0319s0046 Kalax.0388s0017 Kalax.0279s0004 Kalax.0046s0086 Kalax.0002s0034 Kalax.0464s0020 Kalax.0449s0034 Kalax.0008s0210 Kalax.1368s0003 Kalax.0166s0056 Kalax.1031s0007 Kalax.0364s0008 Kalax.0048s0009
Kalax.0402s0037 Kalax.0512s0013 Kalax.1459s0002 Kalax.0445s0002 Kalax.0031s0078 Kalax.1091s0010 Kalax.0375s0028 Kalax.0103s0040 Kalax.0124s0069 Kalax.0252s0041 Kalax.0129s0048 Kalax.0291s0039 Kalax.0021s0101 Kalax.0586s0012 Kalax.0741s0004 Kalax.0109s0004 Kalax.0300s0031 Kalax.0085s0035 Kalax.0010s0225 Kalax.0740s0014 Kalax.0001s0270 Kalax.0205s0013 Kalax.0745s0021 Kalax.0114s0105 Kalax.0081s0051
Kalax.0305s0014 Kalax.0112s0013 Kalax.1365s0006 Kalax.0018s0065 Kalax.0390s0025 Kalax.0535s0008 Kalax.0116s0050 Kalax.0750s0016 Kalax.0191s0055 Kalax.0198s0010 Kalax.0805s0013 Kalax.0433s0016 Kalax.0132s0025 Kalax.0907s0002 Kalax.0345s0047 Kalax.0531s0011 Kalax.0389s0002 Kalax.1246s0002 Kalax.0053s0131 Kalax.0964s0008 Kalax.0032s0159 Kalax.0174s0029 Kalax.0360s0028 Kalax.0086s0088 Kalax.0079s0017
Kalax.0481s0013 Kalax.0037s0009 Kalax.0136s0096 Kalax.0020s0187 Kalax.0022s0180 Kalax.1868s0002 Kalax.0112s0036 Kalax.0053s0085 Kalax.0108s0003 Kalax.0375s0050 Kalax.0174s0015 Kalax.0063s0046 Kalax.0249s0001 Kalax.0363s0040 Kalax.0123s0049 Kalax.0165s0056 Kalax.1322s0007 Kalax.0574s0004 Kalax.2139s0001 Kalax.0808s0003 Kalax.0072s0054 Kalax.1425s0002 Kalax.0290s0030 Kalax.0109s0023 Kalax.1203s0003
Kalax.0182s0059 Kalax.0625s0014 Kalax.0246s0020 Kalax.0007s0157 Kalax.0409s0005 Kalax.1458s0002 Kalax.0601s0014 Kalax.1580s0004 Kalax.0445s0040 Kalax.0204s0008 Kalax.0186s0004 Kalax.0491s0028 Kalax.0158s0052 Kalax.0013s0147 Kalax.0579s0019 Kalax.0236s0055 Kalax.0334s0014 Kalax.0024s0140 Kalax.0358s0029 Kalax.0002s0066 Kalax.0013s0002 Kalax.0028s0162 Kalax.0099s0082 Kalax.0549s0005 Kalax.0234s0027
Kalax.0141s0042 Kalax.0415s0024 Kalax.0091s0090 Kalax.0341s0003 Kalax.0536s0013 Kalax.1296s0001 Kalax.0782s0022 Kalax.0052s0017 Kalax.0886s0008 Kalax.0237s0016 Kalax.0053s0097 Kalax.0161s0014 Kalax.0280s0008 Kalax.0551s0007 Kalax.1096s0006 Kalax.0194s0025 Kalax.0896s0013 Kalax.0623s0014 Kalax.0058s0112 Kalax.0451s0048 Kalax.0147s0073 Kalax.0362s0037 Kalax.0735s0003 Kalax.0494s0019 Kalax.1128s0006
Kalax.0636s0004 Kalax.0049s0082 Kalax.1095s0006 Kalax.0114s0110 Kalax.0088s0088 Kalax.1587s0002 Kalax.0262s0007 Kalax.0282s0003 Kalax.0247s0053 Kalax.0682s0011 Kalax.0528s0009 Kalax.0296s0046 Kalax.0244s0007 Kalax.0203s0053 Kalax.1356s0002 Kalax.0712s0012 Kalax.0024s0133 Kalax.0302s0041 Kalax.0811s0009 Kalax.0435s0041 Kalax.0147s0046 Kalax.0206s0068 Kalax.1512s0004 Kalax.0718s0009 Kalax.0182s0008
Kalax.0160s0039 Kalax.0986s0004 Kalax.0020s0014 Kalax.0323s0019 Kalax.0907s0017 Kalax.0409s0017 Kalax.0195s0002 Kalax.0556s0004 Kalax.0030s0072 Kalax.0451s0029 Kalax.0068s0107 Kalax.0594s0020 Kalax.0218s0044 Kalax.0012s0051 Kalax.0114s0057 Kalax.0051s0032 Kalax.0319s0032 Kalax.0501s0025 Kalax.0417s0022 Kalax.0030s0038 Kalax.0298s0022 Kalax.0703s0017 Kalax.0172s0009 Kalax.0003s0137 Kalax.0100s0015
Kalax.0306s0012 Kalax.1249s0003 Kalax.0044s0045 Kalax.0028s0105 Kalax.0130s0070 Kalax.1057s0011 Kalax.0342s0008 Kalax.0010s0023 Kalax.0621s0025 Kalax.0362s0015 Kalax.0153s0043 Kalax.0007s0005 Kalax.0049s0016 Kalax.0179s0024 Kalax.0023s0123 Kalax.0053s0009 Kalax.0621s0024 Kalax.0148s0027 Kalax.0287s0025 Kalax.0947s0005 Kalax.0827s0010 Kalax.0149s0057 Kalax.0445s0041 Kalax.0077s0020 Kalax.0030s0149
Kalax.0249s0008 Kalax.0196s0004 Kalax.0069s0018 Kalax.0046s0087 Kalax.0476s0017 Kalax.0181s0010 Kalax.0874s0009 Kalax.0288s0008 Kalax.0081s0081 Kalax.0018s0092 Kalax.0043s0069 Kalax.0008s0180 Kalax.0983s0002 Kalax.0178s0092 Kalax.0172s0005 Kalax.0136s0060 Kalax.0124s0041 Kalax.0446s0035 Kalax.0178s0066 Kalax.0019s0159 Kalax.0332s0025 Kalax.1239s0006 Kalax.0703s0014 Kalax.1016s0004 Kalax.1297s0008
Kalax.0387s0049 Kalax.0710s0020 Kalax.0162s0041 Kalax.0160s0029 Kalax.0152s0096 Kalax.0013s0112 Kalax.0240s0018 Kalax.0269s0045 Kalax.0332s0019 Kalax.0224s0008 Kalax.0596s0005 Kalax.0010s0264 Kalax.0618s0002 Kalax.0304s0013 Kalax.0148s0036 Kalax.0554s0024 Kalax.0032s0143 Kalax.0362s0016 Kalax.0030s0068 Kalax.0951s0001 Kalax.0314s0015 Kalax.1621s0001 Kalax.0940s0002 Kalax.0125s0060 Kalax.0322s0011
Kalax.0015s0062 Kalax.0092s0055 Kalax.0060s0011 Kalax.0384s0036 Kalax.1291s0007 Kalax.0217s0065 Kalax.0167s0027 Kalax.0204s0073 Kalax.0492s0009 Kalax.0050s0106 Kalax.0059s0001 Kalax.0134s0055 Kalax.0324s0032 Kalax.1686s0003 Kalax.0391s0035 Kalax.0053s0024 Kalax.0126s0032 Kalax.1057s0009 Kalax.1549s0001 Kalax.0124s0030 Kalax.0274s0006 Kalax.0118s0019 Kalax.1821s0001 Kalax.1524s0001 Kalax.1302s0009
Kalax.0004s0243 Kalax.0050s0001 Kalax.0263s0025 Kalax.0396s0025 Kalax.0348s0039 Kalax.0260s0011 Kalax.0027s0054 Kalax.0292s0040 Kalax.0616s0013 Kalax.0186s0002 Kalax.0567s0017 Kalax.1021s0002 Kalax.0084s0009 Kalax.0029s0044 Kalax.0115s0032 Kalax.0357s0023 Kalax.0014s0015 Kalax.0079s0010 Kalax.0518s0014 Kalax.0345s0021 Kalax.0015s0152 Kalax.0278s0005 Kalax.0231s0002 Kalax.0019s0038 Kalax.1057s0003
Kalax.0005s0036 Kalax.0767s0001 Kalax.0851s0001 Kalax.0018s0173 Kalax.0621s0009 Kalax.0327s0017 Kalax.0073s0044 Kalax.0129s0051 Kalax.1177s0005 Kalax.0248s0023 Kalax.0634s0015 Kalax.0045s0066 Kalax.0182s0052 Kalax.0437s0025 Kalax.0414s0027 Kalax.0218s0028 Kalax.1284s0002 Kalax.0164s0055 Kalax.0812s0007 Kalax.0514s0014 Kalax.0061s0122 Kalax.0268s0046 Kalax.0266s0046 Kalax.0024s0026 Kalax.0036s0067
Kalax.0173s0006 Kalax.0250s0030 Kalax.0116s0068 Kalax.0101s0039 Kalax.0054s0030 Kalax.0054s0035 Kalax.0086s0069 Kalax.0009s0238 Kalax.0975s0010 Kalax.0279s0042 Kalax.0022s0155 Kalax.0221s0020 Kalax.1093s0007 Kalax.0410s0014 Kalax.0173s0015 Kalax.0277s0064 Kalax.0096s0052 Kalax.0742s0005 Kalax.0522s0003 Kalax.0156s0008 Kalax.0115s0027 Kalax.0191s0002 Kalax.0440s0021 Kalax.0196s0083 Kalax.1584s0002
Kalax.0089s0038 Kalax.0720s0007 Kalax.0020s0196 Kalax.1191s0005 Kalax.0271s0036 Kalax.0007s0053 Kalax.1262s0004 Kalax.0049s0140 Kalax.0066s0087 Kalax.0578s0018 Kalax.0136s0075 Kalax.0129s0029 Kalax.0034s0115 Kalax.0073s0055 Kalax.0084s0039 Kalax.0725s0009 Kalax.1025s0010 Kalax.0263s0058 Kalax.0575s0020 Kalax.0286s0022 Kalax.0080s0002 Kalax.0494s0021 Kalax.0003s0003 Kalax.0025s0029 Kalax.0095s0071
Kalax.0086s0067 Kalax.0202s0051 Kalax.0298s0059 Kalax.0987s0004 Kalax.0081s0033 Kalax.0642s0010 Kalax.1589s0002 Kalax.2359s0001 Kalax.0005s0234 Kalax.0039s0063 Kalax.0481s0017 Kalax.0308s0028 Kalax.0464s0042 Kalax.0277s0028 Kalax.0473s0015 Kalax.0361s0033 Kalax.0129s0033 Kalax.0202s0050 Kalax.0144s0066 Kalax.0989s0002 Kalax.0233s0045 Kalax.0101s0019 Kalax.0057s0132 Kalax.0375s0026 Kalax.1696s0001
Kalax.0118s0001 Kalax.0068s0026 Kalax.0831s0009 Kalax.0010s0102 Kalax.0373s0032 Kalax.0005s0247 Kalax.0024s0062 Kalax.0009s0212 Kalax.0608s0032 Kalax.0033s0119 Kalax.0492s0019 Kalax.0035s0114 Kalax.0830s0005 Kalax.0583s0010 Kalax.0503s0010 Kalax.0660s0020 Kalax.0140s0092 Kalax.0007s0030 Kalax.1176s0014 Kalax.0054s0045 Kalax.0422s0031 Kalax.0487s0020 Kalax.0262s0063 Kalax.0196s0085 Kalax.0622s0028
Kalax.0163s0031 Kalax.0847s0009 Kalax.0793s0017 Kalax.0014s0173 Kalax.0476s0049 Kalax.0191s0034 Kalax.0359s0026 Kalax.0098s0004 Kalax.0006s0218 Kalax.0091s0015 Kalax.0427s0022 Kalax.0226s0035 Kalax.0220s0030 Kalax.1322s0003 Kalax.0092s0002 Kalax.0577s0020 Kalax.1495s0004 Kalax.0597s0004 Kalax.0153s0034 Kalax.0016s0077 Kalax.0745s0006 Kalax.0868s0021 Kalax.0695s0002 Kalax.0539s0024 Kalax.0024s0061
Kalax.0833s0007 Kalax.0218s0060 Kalax.0020s0070 Kalax.0034s0094 Kalax.0159s0054 Kalax.0034s0093 Kalax.0505s0013 Kalax.0907s0011 Kalax.0006s0098 Kalax.0051s0090 Kalax.0008s0159 Kalax.0255s0017 Kalax.0052s0028 Kalax.0130s0071 Kalax.0311s0024 Kalax.0688s0016 Kalax.0442s0033 Kalax.0017s0031 Kalax.0771s0006 Kalax.0006s0149 Kalax.0002s0304 Kalax.1282s0001 Kalax.0494s0020 Kalax.0073s0001 Kalax.0063s0081
Kalax.0144s0054 Kalax.0478s0014 Kalax.0233s0035 Kalax.0452s0011 Kalax.0392s0026 Kalax.0081s0082 Kalax.1403s0004 Kalax.0471s0025 Kalax.0085s0013 Kalax.0239s0024 Kalax.0546s0005 Kalax.0264s0033 Kalax.0350s0020 Kalax.0087s0014 Kalax.0463s0011 Kalax.0237s0021 Kalax.0871s0013 Kalax.0250s0042 Kalax.0529s0005 Kalax.0891s0009 Kalax.0669s0018 Kalax.0302s0042 Kalax.0164s0031 Kalax.0464s0033 Kalax.0439s0006
Kalax.1831s0002 Kalax.0403s0021 Kalax.0432s0004 Kalax.0130s0019 Kalax.0152s0009 Kalax.0363s0020 Kalax.0134s0043 Kalax.0418s0008 Kalax.0158s0056 Kalax.1100s0003 Kalax.0016s0225 Kalax.0729s0016 Kalax.0050s0025 Kalax.1095s0010 Kalax.0236s0002 Kalax.0703s0009 Kalax.1029s0004 Kalax.0002s0138 Kalax.0418s0026 Kalax.0090s0074 Kalax.0173s0007 Kalax.0002s0100 Kalax.0167s0066 Kalax.0017s0022 Kalax.0017s0224
Kalax.0023s0112 Kalax.0946s0006 Kalax.1239s0003 Kalax.0752s0005 Kalax.0348s0038 Kalax.0035s0048 Kalax.0079s0021 Kalax.0399s0046 Kalax.0423s0004 Kalax.1248s0002 Kalax.0256s0009 Kalax.0667s0023 Kalax.0338s0009 Kalax.0187s0009 Kalax.0781s0018 Kalax.0384s0012 Kalax.0492s0043 Kalax.0528s0012 Kalax.0122s0031 Kalax.0086s0091 Kalax.0544s0029 Kalax.0518s0012 Kalax.0232s0030 Kalax.0114s0037 Kalax.0042s0100
Kalax.0477s0003 Kalax.0063s0009 Kalax.0167s0013 Kalax.0232s0036 Kalax.0039s0045 Kalax.0181s0027 Kalax.0088s0064 Kalax.0483s0007 Kalax.0404s0015 Kalax.0957s0012 Kalax.0097s0094 Kalax.0154s0037 Kalax.0330s0027 Kalax.0012s0123 Kalax.0030s0069 Kalax.0697s0013 Kalax.0009s0093 Kalax.0341s0016 Kalax.0003s0268 Kalax.0070s0007 Kalax.0191s0036 Kalax.0803s0006 Kalax.0053s0100 Kalax.0054s0065 Kalax.0026s0069
Kalax.0940s0008 Kalax.0414s0033 Kalax.0278s0013 Kalax.0022s0123 Kalax.0026s0185 Kalax.0323s0026 Kalax.0130s0017 Kalax.0100s0072 Kalax.0027s0117 Kalax.0042s0107 Kalax.0088s0057 Kalax.0009s0029 Kalax.0451s0016 Kalax.0217s0068 Kalax.1375s0007 Kalax.0145s0024 Kalax.0013s0178 Kalax.0565s0011 Kalax.0039s0072 Kalax.0436s0009 Kalax.0140s0020 Kalax.0325s0009 Kalax.0248s0040 Kalax.0138s0042 Kalax.0541s0037
Kalax.1180s0008 Kalax.1434s0002 Kalax.0082s0055 Kalax.0169s0060 Kalax.0075s0072 Kalax.0227s0015 Kalax.0043s0092 Kalax.0287s0035 Kalax.1076s0007 Kalax.0319s0029 Kalax.0034s0030 Kalax.0042s0124 Kalax.0002s0103 Kalax.0177s0041 Kalax.0018s0100 Kalax.0493s0021 Kalax.1017s0013 Kalax.0182s0038 Kalax.0006s0108 Kalax.0090s0005 Kalax.0106s0013 Kalax.0205s0066 Kalax.0281s0018 Kalax.0183s0027 Kalax.0653s0024
Kalax.0005s0154 Kalax.0666s0017 Kalax.0105s0054 Kalax.0726s0025 Kalax.0033s0023 Kalax.0227s0046 Kalax.0887s0003 Kalax.0310s0072 Kalax.0375s0034 Kalax.0874s0007 Kalax.0009s0027 Kalax.0058s0035 Kalax.1304s0007 Kalax.0439s0008 Kalax.0002s0134 Kalax.0084s0045 Kalax.1006s0012 Kalax.1209s0009 Kalax.1434s0003 Kalax.0061s0067 Kalax.0005s0152 Kalax.0501s0020 Kalax.0203s0005 Kalax.0547s0015 Kalax.0045s0101
Kalax.0327s0008 Kalax.0905s0018 Kalax.0002s0161 Kalax.0076s0003 Kalax.0500s0006 Kalax.0109s0081 Kalax.0428s0022 Kalax.0868s0013 Kalax.1306s0004 Kalax.0114s0076 Kalax.0012s0246 Kalax.0049s0020 Kalax.0100s0043 Kalax.0409s0018 Kalax.0034s0136 Kalax.0026s0157 Kalax.0042s0077 Kalax.0023s0093 Kalax.0535s0013 Kalax.0146s0032 Kalax.0003s0234 Kalax.0048s0065 Kalax.1031s0001 Kalax.0237s0012 Kalax.1876s0002
Kalax.2746s0001 Kalax.0393s0014 Kalax.0545s0033 Kalax.0132s0066 Kalax.0210s0069 Kalax.0057s0067 Kalax.0407s0015 Kalax.0337s0020 Kalax.0021s0010 Kalax.0256s0052 Kalax.0089s0049 Kalax.0527s0019 Kalax.0582s0023 Kalax.1376s0001 Kalax.1082s0010 Kalax.1343s0001 Kalax.0152s0015 Kalax.0049s0031 Kalax.0122s0016 Kalax.0805s0014 Kalax.0581s0003 Kalax.0218s0064 Kalax.0008s0039 Kalax.0286s0035 Kalax.1015s0004
Kalax.0046s0098 Kalax.0418s0001 Kalax.0016s0002 Kalax.0001s0030 Kalax.0318s0029 Kalax.0005s0222 Kalax.0785s0021 Kalax.0052s0052 Kalax.0100s0036 Kalax.0559s0018 Kalax.0050s0034 Kalax.0293s0012 Kalax.0104s0058 Kalax.0680s0016 Kalax.0277s0020 Kalax.0644s0019 Kalax.0476s0034 Kalax.0745s0009 Kalax.0310s0025 Kalax.0319s0049 Kalax.0086s0095 Kalax.0046s0106 Kalax.1177s0004 Kalax.0027s0087 Kalax.0164s0008
Kalax.0227s0037 Kalax.0296s0021 Kalax.0060s0141 Kalax.0286s0025 Kalax.0010s0093 Kalax.0041s0019 Kalax.0145s0026 Kalax.0132s0035 Kalax.0818s0012 Kalax.0042s0106 Kalax.0011s0209 Kalax.0531s0003 Kalax.0048s0013 Kalax.1729s0002 Kalax.0118s0057 Kalax.0546s0003 Kalax.0034s0158 Kalax.0068s0071 Kalax.0166s0035 Kalax.0437s0003 Kalax.0802s0011 Kalax.0007s0092 Kalax.1347s0002 Kalax.0038s0085 Kalax.0016s0123
Kalax.0136s0047 Kalax.0696s0013 Kalax.0973s0011 Kalax.0228s0036 Kalax.0555s0020 Kalax.0861s0001 Kalax.1316s0002 Kalax.0035s0086 Kalax.0181s0068 Kalax.0011s0171 Kalax.0352s0048 Kalax.0017s0033 Kalax.0240s0017 Kalax.0221s0021 Kalax.1712s0002 Kalax.0086s0038 Kalax.0575s0004 Kalax.0066s0025 Kalax.0510s0007 Kalax.0064s0035 Kalax.0131s0015 Kalax.0409s0038 Kalax.0459s0019 Kalax.0470s0011 Kalax.0136s0084
Kalax.0043s0012 Kalax.0203s0023 Kalax.0027s0128 Kalax.0316s0040 Kalax.0263s0038 Kalax.1454s0007 Kalax.0307s0039 Kalax.0704s0011 Kalax.0028s0173 Kalax.0294s0009 Kalax.0066s0072 Kalax.0224s0047 Kalax.0223s0020 Kalax.0247s0025 Kalax.0010s0210 Kalax.0451s0047 Kalax.0080s0032 Kalax.0162s0090 Kalax.0329s0005 Kalax.0097s0007 Kalax.0034s0064 Kalax.0563s0010 Kalax.0044s0010 Kalax.0161s0003 Kalax.0511s0018
Kalax.0851s0010 Kalax.0063s0093 Kalax.0042s0162 Kalax.0028s0170 Kalax.0364s0007 Kalax.0827s0011 Kalax.0812s0012 Kalax.0344s0007 Kalax.0214s0040 Kalax.0010s0075 Kalax.0060s0106 Kalax.0623s0006 Kalax.0310s0073 Kalax.1155s0008 Kalax.0229s0073 Kalax.0540s0008 Kalax.0135s0015 Kalax.0451s0057 Kalax.0093s0065 Kalax.1385s0003 Kalax.0168s0002 Kalax.0658s0020 Kalax.0736s0003 Kalax.0001s0227 Kalax.0068s0013
Kalax.0214s0032 Kalax.0103s0076 Kalax.0017s0001 Kalax.0009s0111 Kalax.0162s0039 Kalax.0007s0147 Kalax.0810s0008 Kalax.0712s0004 Kalax.0490s0030 Kalax.0329s0021 Kalax.0569s0009 Kalax.0045s0063 Kalax.0045s0048 Kalax.0156s0013 Kalax.0099s0060 Kalax.0821s0004 Kalax.0002s0127 Kalax.0041s0132 Kalax.0004s0014 Kalax.0614s0024 Kalax.0185s0030 Kalax.0091s0074 Kalax.0205s0019 Kalax.0189s0044 Kalax.0390s0013
Kalax.0896s0009 Kalax.0302s0012 Kalax.0903s0013 Kalax.0102s0073 Kalax.0104s0036 Kalax.0441s0035 Kalax.0177s0047 Kalax.0787s0015 Kalax.0003s0002 Kalax.0490s0020 Kalax.1362s0008 Kalax.0464s0004 Kalax.0018s0085 Kalax.0289s0009 Kalax.0803s0026 Kalax.0596s0012 Kalax.0010s0220 Kalax.0599s0008 Kalax.0318s0033 Kalax.0006s0156 Kalax.0010s0261 Kalax.0371s0006 Kalax.0447s0021 Kalax.0319s0019 Kalax.0040s0078
Kalax.0017s0045 Kalax.0126s0004 Kalax.0063s0145 Kalax.0546s0001 Kalax.0009s0186 Kalax.0982s0012 Kalax.0132s0088 Kalax.0540s0005 Kalax.0333s0017 Kalax.0091s0071 Kalax.0356s0014 Kalax.0016s0076 Kalax.0063s0140 Kalax.0117s0060 Kalax.0438s0017 Kalax.0090s0069 Kalax.1670s0003 Kalax.0242s0011 Kalax.0061s0128 Kalax.0186s0022 Kalax.0338s0015 Kalax.0808s0007 Kalax.0017s0182 Kalax.0532s0005 Kalax.0253s0038
Kalax.0065s0066 Kalax.0064s0088 Kalax.0336s0033 Kalax.0522s0011 Kalax.0450s0039 Kalax.0317s0031 Kalax.0745s0010 Kalax.0459s0003 Kalax.0086s0102 Kalax.0387s0013 Kalax.0076s0007 Kalax.0186s0026 Kalax.0361s0038 Kalax.0836s0002 Kalax.0069s0097 Kalax.0021s0115 Kalax.0430s0011 Kalax.0011s0134 Kalax.0568s0040 Kalax.0322s0024 Kalax.0481s0030 Kalax.0023s0072 Kalax.0110s0091 Kalax.0011s0039 Kalax.0517s0017
Kalax.0031s0040 Kalax.0394s0014 Kalax.0029s0164 Kalax.0258s0033 Kalax.1074s0013 Kalax.0060s0094 Kalax.0135s0004 Kalax.0009s0091 Kalax.0275s0022 Kalax.0606s0007 Kalax.0034s0060 Kalax.1639s0002 Kalax.0451s0045 Kalax.0182s0066 Kalax.0098s0065 Kalax.0667s0004 Kalax.0267s0040 Kalax.0127s0053 Kalax.0163s0029 Kalax.1098s0001 Kalax.0441s0031 Kalax.0396s0007 Kalax.0850s0007 Kalax.0872s0014 Kalax.0310s0068
Kalax.1073s0008 Kalax.0629s0022 Kalax.0678s0010 Kalax.2320s0001 Kalax.0047s0093 Kalax.0525s0003 Kalax.0181s0067 Kalax.0677s0005 Kalax.0501s0019 Kalax.0351s0041 Kalax.0001s0248 Kalax.0304s0040 Kalax.1307s0002 Kalax.0033s0109 Kalax.0234s0016 Kalax.0720s0024 Kalax.1424s0005 Kalax.0341s0005 Kalax.0091s0061 Kalax.0263s0001 Kalax.0062s0063 Kalax.0004s0245 Kalax.0110s0023 Kalax.0345s0041 Kalax.0092s0098
Kalax.0032s0025 Kalax.0345s0010 Kalax.0265s0010 Kalax.0493s0048 Kalax.0025s0009 Kalax.0319s0018 Kalax.0035s0118 Kalax.0213s0009 Kalax.0026s0190 Kalax.0072s0083 Kalax.0854s0013 Kalax.0032s0095 Kalax.0058s0093 Kalax.0049s0138 Kalax.0017s0127 Kalax.0861s0014 Kalax.0065s0002 Kalax.0244s0049 Kalax.0028s0048 Kalax.0058s0029 Kalax.0683s0006 Kalax.0140s0057 Kalax.0244s0041 Kalax.0093s0088 Kalax.0496s0023
Kalax.0211s0043 Kalax.0138s0046 Kalax.0799s0005 Kalax.0484s0017 Kalax.0387s0024 Kalax.0078s0045 Kalax.0385s0007 Kalax.0347s0013 Kalax.0544s0044 Kalax.0012s0085 Kalax.0336s0022 Kalax.0283s0053 Kalax.0153s0027 Kalax.0315s0035 Kalax.0071s0061 Kalax.0005s0209 Kalax.0745s0016 Kalax.0790s0014 Kalax.0513s0019 Kalax.0618s0009 Kalax.0230s0040 Kalax.0617s0008 Kalax.0177s0002 Kalax.0259s0036 Kalax.0052s0125
Kalax.1307s0003 Kalax.0414s0012 Kalax.0657s0007 Kalax.0731s0019 Kalax.0048s0079 Kalax.0182s0010 Kalax.0709s0021 Kalax.0285s0030 Kalax.0391s0031 Kalax.0842s0012 Kalax.0032s0160 Kalax.0643s0021 Kalax.0755s0010 Kalax.0428s0008 Kalax.0754s0004 Kalax.1150s0006 Kalax.0026s0198 Kalax.0100s0017 Kalax.0757s0007 Kalax.0462s0016 Kalax.1186s0009 Kalax.0026s0193 Kalax.0761s0005 Kalax.0418s0022 Kalax.0276s0006
Kalax.0087s0023 Kalax.0454s0008 Kalax.0015s0137 Kalax.0039s0031 Kalax.0004s0331 Kalax.0034s0074 Kalax.0006s0055 Kalax.0687s0018 Kalax.0012s0093 Kalax.0190s0026 Kalax.1363s0002 Kalax.0012s0010 Kalax.0377s0014 Kalax.0461s0008 Kalax.1067s0007 Kalax.0710s0006 Kalax.0671s0001 Kalax.0646s0029 Kalax.0217s0027 Kalax.0028s0177 Kalax.0115s0089 Kalax.0032s0076 Kalax.0278s0044 Kalax.0031s0004 Kalax.0951s0002
Kalax.0064s0038 Kalax.0896s0006 Kalax.0011s0213 Kalax.0298s0008 Kalax.0225s0058 Kalax.0574s0020 Kalax.1156s0007 Kalax.0311s0030 Kalax.1314s0003 Kalax.2853s0001 Kalax.0238s0071 Kalax.0103s0092 Kalax.1461s0002 Kalax.0480s0016 Kalax.0183s0063 Kalax.0015s0048 Kalax.0226s0009 Kalax.0594s0013 Kalax.0364s0002 Kalax.0283s0057 Kalax.0273s0009 Kalax.0038s0140 Kalax.0674s0025 Kalax.0836s0017 Kalax.1566s0002
Kalax.0137s0050 Kalax.0263s0009 Kalax.0348s0036 Kalax.0785s0011 Kalax.0050s0005 Kalax.0653s0028 Kalax.0276s0026 Kalax.0004s0241 Kalax.0556s0007 Kalax.0053s0075 Kalax.0266s0045 Kalax.1250s0002 Kalax.0005s0263 Kalax.0395s0021 Kalax.0096s0022 Kalax.0491s0003 Kalax.0753s0007 Kalax.0086s0047 Kalax.0825s0007 Kalax.0863s0002 Kalax.0070s0070 Kalax.0367s0013 Kalax.0034s0087 Kalax.0030s0044 Kalax.0056s0114
Kalax.0232s0048 Kalax.1457s0009 Kalax.0100s0080 Kalax.0146s0054 Kalax.0017s0157 Kalax.0073s0020 Kalax.0209s0055 Kalax.0008s0031 Kalax.0606s0027 Kalax.1441s0004 Kalax.0156s0060 Kalax.0014s0141 Kalax.0077s0074 Kalax.0396s0037 Kalax.0091s0026 Kalax.0277s0019 Kalax.0079s0077 Kalax.0028s0054 Kalax.2219s0001 Kalax.0044s0143 Kalax.0636s0008 Kalax.0056s0105 Kalax.0453s0010 Kalax.0396s0033 Kalax.0229s0042
Kalax.0181s0066 Kalax.0269s0010 Kalax.0364s0038 Kalax.0067s0052 Kalax.0527s0022 Kalax.0576s0001 Kalax.0030s0105 Kalax.0004s0150 Kalax.0047s0036 Kalax.0779s0012 Kalax.0131s0064 Kalax.0275s0038 Kalax.0061s0139 Kalax.0277s0014 Kalax.1476s0006 Kalax.0346s0042 Kalax.0388s0028 Kalax.0067s0038 Kalax.0149s0051 Kalax.0136s0122 Kalax.0233s0040 Kalax.0031s0125 Kalax.0027s0143 Kalax.0053s0077 Kalax.0053s0030
Kalax.0773s0018 Kalax.0165s0019 Kalax.0557s0021 Kalax.0004s0268 Kalax.0440s0031 Kalax.0012s0218 Kalax.0409s0036 Kalax.0973s0006 Kalax.0181s0071 Kalax.0074s0020 Kalax.0004s0024 Kalax.0118s0017 Kalax.0384s0022 Kalax.0643s0020 Kalax.0095s0020 Kalax.0004s0100 Kalax.1715s0003 Kalax.0013s0092 Kalax.0204s0007 Kalax.0360s0009 Kalax.0026s0022 Kalax.1506s0001 Kalax.0238s0026 Kalax.0699s0011 Kalax.0037s0074
Kalax.1284s0004 Kalax.0008s0074 Kalax.0390s0023 Kalax.0209s0039 Kalax.0464s0005 Kalax.0003s0243 Kalax.0270s0054 Kalax.0544s0030 Kalax.0184s0007 Kalax.0395s0037 Kalax.0710s0018 Kalax.0048s0035 Kalax.0028s0121 Kalax.0803s0014 Kalax.0320s0038 Kalax.0512s0006 Kalax.0049s0095 Kalax.0034s0154 Kalax.0710s0017 Kalax.0023s0070 Kalax.1621s0003 Kalax.1265s0006 Kalax.0041s0088 Kalax.1150s0001 Kalax.0893s0011
Kalax.0007s0220 Kalax.0151s0059 Kalax.0174s0057 Kalax.0188s0050 Kalax.0785s0025 Kalax.0760s0008 Kalax.0276s0009 Kalax.0026s0191 Kalax.0953s0001 Kalax.0124s0025 Kalax.1068s0008 Kalax.0017s0137 Kalax.0003s0022 Kalax.0049s0148 Kalax.0828s0004 Kalax.0168s0059 Kalax.0239s0034 Kalax.0263s0057 Kalax.0150s0064 Kalax.0179s0048 Kalax.0039s0009 Kalax.0162s0060 Kalax.0001s0130 Kalax.0004s0297 Kalax.0400s0023
Kalax.0062s0100 Kalax.0045s0006 Kalax.0002s0108 Kalax.0005s0202 Kalax.0081s0091 Kalax.0810s0020 Kalax.0131s0005 Kalax.0118s0086 Kalax.0638s0025 Kalax.0542s0008 Kalax.0001s0002 Kalax.0408s0023 Kalax.0453s0005 Kalax.0273s0012 Kalax.0219s0037 Kalax.0136s0002 Kalax.0021s0100 Kalax.0220s0047 Kalax.0057s0161 Kalax.0262s0061 Kalax.0063s0050 Kalax.0379s0018 Kalax.0481s0010 Kalax.0849s0009 Kalax.0200s0006
Kalax.0698s0010 Kalax.0425s0002 Kalax.0210s0059 Kalax.0042s0060 Kalax.1114s0008 Kalax.0038s0086 Kalax.0668s0008 Kalax.0700s0005 Kalax.0974s0009 Kalax.1326s0006 Kalax.0765s0001 Kalax.0105s0011 Kalax.0340s0029 Kalax.0204s0067 Kalax.0948s0004 Kalax.1092s0006 Kalax.0030s0144 Kalax.0226s0050 Kalax.0439s0024 Kalax.0036s0047 Kalax.0036s0115 Kalax.0264s0023 Kalax.0130s0075 Kalax.0409s0037 Kalax.0560s0005
Kalax.0436s0023 Kalax.0030s0148 Kalax.0224s0043 Kalax.0260s0009 Kalax.1385s0002 Kalax.0229s0052 Kalax.0089s0043 Kalax.1116s0001 Kalax.0073s0049 Kalax.1083s0003 Kalax.1566s0003 Kalax.0084s0103 Kalax.0112s0081 Kalax.0596s0003 Kalax.0325s0027 Kalax.1221s0002 Kalax.0039s0095 Kalax.1146s0005 Kalax.1180s0005 Kalax.0022s0154 Kalax.0006s0273 Kalax.0205s0008 Kalax.0028s0040 Kalax.0484s0031 Kalax.0054s0092
